Fatty acid biosynthesis in Asarcornis scutulata

Class: Lipid metabolism. Proteins placed by automatic annotation (unreviewed entries).

Member: 3-hydroxyacyl-[acyl-carrier-protein] dehydratase (EC 4.2.1.59); 3-oxoacyl-[acyl-carrier-protein] reductase (EC 1.1.1.100); beta-ketoacyl-[acyl-carrier-protein] synthase I (EC 2.3.1.41); [acyl-carrier-protein] S-malonyltransferase (EC 2.3.1.39); enoyl-[acyl-carrier-protein] reductase (NADPH, Re-specific) (EC 1.3.1.39); enoyl-[acyl-carrier-protein] reductase (EC 1.3.1.104); [acyl-carrier-protein] S-acetyltransferase (EC 2.3.1.38); oleoyl-[acyl-carrier-protein] hydrolase (EC 3.1.2.14). Genes: Fasn (ASASCU_R15592, A0A7K7LDV3)
  a (3R)-hydroxyacyl-[ACP] = a (2E)-enoyl-[ACP] + H2O [RHEA:13097]
  (3R)-hydroxydecanoyl-[ACP] = (2E)-decenoyl-[ACP] + H2O [RHEA:41860]
  a (3R)-hydroxyacyl-[ACP] + NADP(+) = a 3-oxoacyl-[ACP] + NADPH + H(+) [RHEA:17397]
  a fatty acyl-[ACP] + malonyl-[ACP] + H(+) = a 3-oxoacyl-[ACP] + holo-[ACP] + CO2 [RHEA:22836]
  holo-[ACP] + malonyl-CoA = malonyl-[ACP] + CoA [RHEA:41792]
  dodecanoyl-[ACP] + malonyl-[ACP] + H(+) = 3-oxotetradecanoyl-[ACP] + holo-[ACP] + CO2 [RHEA:41884]
  octanoyl-[ACP] + malonyl-[ACP] + H(+) = 3-oxodecanoyl-[ACP] + holo-[ACP] + CO2 [RHEA:41852]
  tetradecanoyl-[ACP] + malonyl-[ACP] + H(+) = 3-oxohexadecanoyl-[ACP] + holo-[ACP] + CO2 [RHEA:41900]
  hexanoyl-[ACP] + malonyl-[ACP] + H(+) = 3-oxooctanoyl-[ACP] + holo-[ACP] + CO2 [RHEA:41836]
  decanoyl-[ACP] + malonyl-[ACP] + H(+) = 3-oxododecanoyl-[ACP] + holo-[ACP] + CO2 [RHEA:41868]
  butanoyl-[ACP] + malonyl-[ACP] + H(+) = 3-oxohexanoyl-[ACP] + holo-[ACP] + CO2 [RHEA:41820]
  a 2,3-saturated acyl-[ACP] + NADP(+) = a (2E)-enoyl-[ACP] + NADPH + H(+) [RHEA:22564]
  (3R)-hydroxyhexadecanoyl-[ACP] = (2E)-hexadecenoyl-[ACP] + H2O [RHEA:41908]
  (3R)-hydroxydodecanoyl-[ACP] = (2E)-dodecenoyl-[ACP] + H2O [RHEA:41876]
  (2E)-butenoyl-[ACP] + NADPH + H(+) = butanoyl-[ACP] + NADP(+) [RHEA:41812]
  3-oxobutanoyl-[ACP] + NADPH + H(+) = (3R)-hydroxybutanoyl-[ACP] + NADP(+) [RHEA:41804]
  3-oxohexadecanoyl-[ACP] + NADPH + H(+) = (3R)-hydroxyhexadecanoyl-[ACP] + NADP(+) [RHEA:41904]
  (3R)-hydroxyoctanoyl-[ACP] = (2E)-octenoyl-[ACP] + H2O [RHEA:41844]
  3-oxohexanoyl-[ACP] + NADPH + H(+) = (3R)-hydroxyhexanoyl-[ACP] + NADP(+) [RHEA:41824]
  hexadecanoyl-[ACP] + malonyl-[ACP] + H(+) = 3-oxooctadecanoyl-[ACP] + holo-[ACP] + CO2 [RHEA:41916]
  3-oxooctanoyl-[ACP] + NADPH + H(+) = (3R)-hydroxyoctanoyl-[ACP] + NADP(+) [RHEA:41840]
  (3R)-hydroxyhexanoyl-[ACP] = (2E)-hexenoyl-[ACP] + H2O [RHEA:41828]
  3-oxodecanoyl-[ACP] + NADPH + H(+) = (3R)-hydroxydecanoyl-[ACP] + NADP(+) [RHEA:41856]
  (3R)-hydroxytetradecanoyl-[ACP] = (2E)-tetradecenoyl-[ACP] + H2O [RHEA:41892]
  (3R)-hydroxybutanoyl-[ACP] = (2E)-butenoyl-[ACP] + H2O [RHEA:41808]
  (2E)-decenoyl-[ACP] + NADPH + H(+) = decanoyl-[ACP] + NADP(+) [RHEA:41864]
  (2E)-dodecenoyl-[ACP] + NADPH + H(+) = dodecanoyl-[ACP] + NADP(+) [RHEA:41880]
  acetyl-[ACP] + malonyl-[ACP] + H(+) = 3-oxobutanoyl-[ACP] + holo-[ACP] + CO2 [RHEA:41800]
  3-oxotetradecanoyl-[ACP] + NADPH + H(+) = (3R)-hydroxytetradecanoyl-[ACP] + NADP(+) [RHEA:41888]
  (2E)-octenoyl-[ACP] + NADPH + H(+) = octanoyl-[ACP] + NADP(+) [RHEA:41848]
  (3R)-hydroxyoctadecanoyl-[ACP] = (2E)-octadecenoyl-[ACP] + H2O [RHEA:41924]
  (2E)-octadecenoyl-[ACP] + NADPH + H(+) = octadecanoyl-[ACP] + NADP(+) [RHEA:41928]
  (2E)-tetradecenoyl-[ACP] + NADPH + H(+) = tetradecanoyl-[ACP] + NADP(+) [RHEA:41896]
  3-oxododecanoyl-[ACP] + NADPH + H(+) = (3R)-hydroxydodecanoyl-[ACP] + NADP(+) [RHEA:41872]
  holo-[ACP] + acetyl-CoA = acetyl-[ACP] + CoA [RHEA:41788]
  3-oxooctadecanoyl-[ACP] + NADPH + H(+) = (3R)-hydroxyoctadecanoyl-[ACP] + NADP(+) [RHEA:41920]
  tetradecanoyl-[ACP] + H2O = tetradecanoate + holo-[ACP] + H(+) [RHEA:30123]
  hexadecanoyl-[ACP] + H2O = hexadecanoate + holo-[ACP] + H(+) [RHEA:41932]
  (2E)-hexenoyl-[ACP] + NADPH + H(+) = hexanoyl-[ACP] + NADP(+) [RHEA:41832]
  (2E)-hexadecenoyl-[ACP] + NADPH + H(+) = hexadecanoyl-[ACP] + NADP(+) [RHEA:41912]
Member: [acyl-carrier-protein] S-malonyltransferase (EC 2.3.1.39). Genes: Rads1 (ASASCU_R09147, A0A7K7KMH9), Mcat (ASASCU_R10784, A0A7K7LLG2)
  holo-[ACP] + malonyl-CoA = malonyl-[ACP] + CoA [RHEA:41792]
Member: very-long-chain (3R)-3-hydroxyacyl-CoA dehydratase (EC 4.2.1.134). Genes: Hacd3 (ASASCU_R05191, A0A7K7KJV9), Hacd2 (ASASCU_R00862, A0A7K7KME5), Hacd1 (ASASCU_R01319, A0A7K7LEJ6), Hacd4 (ASASCU_R09158, A0A7K7LPC5)
  a very-long-chain (3R)-3-hydroxyacyl-CoA = a very-long-chain (2E)-enoyl-CoA + H2O [RHEA:45812]
  (3R)-hydroxyhexadecanoyl-CoA = (2E)-hexadecenoyl-CoA + H2O [RHEA:39159]
